Organism: Thermoflavifilum aggregans. Proteins placed by automatic annotation (unreviewed entries).

Sub-pathway: L-serine from 3-phospho-D-glycerate
Step 1 of 3: phosphoglycerate dehydrogenase (EC 1.1.1.95); 2-oxoglutarate reductase (EC 1.1.1.399). Genes: BXY57_1458 (A0A2M9CVC7)
  (2R)-3-phosphoglycerate + NAD(+) = 3-phosphooxypyruvate + NADH + H(+) [RHEA:12641]
  (R)-2-hydroxyglutarate + NAD(+) = 2-oxoglutarate + NADH + H(+) [RHEA:49612]
Step 2 of 3: phosphoserine transaminase (EC 2.6.1.52). Genes: serC (BXY57_0083, A0A2M9CRQ6)
  O-phospho-L-serine + 2-oxoglutarate = 3-phosphooxypyruvate + L-glutamate [RHEA:14329]
  4-(phosphooxy)-L-threonine + 2-oxoglutarate = (R)-3-hydroxy-2-oxo-4-phosphooxybutanoate + L-glutamate [RHEA:16573]

Pathway: L-serine biosynthesis (amino-acid biosynthesis) in Thermoflavifilum aggregans.
